MapMan bin: RNA processing > RNA surveillance > exosome complex > associated co-factor activities > SUPERKILLER (SKI) regulation complex > RNA helicase component SKI2
Species: Brachypodium distachyon
Database: MapMan bin assignment (PLAZA 5.0)
Identifier: 16.4.1.2.6.1
Parent bin: RNA processing > RNA surveillance > exosome complex > associated co-factor activities > SUPERKILLER (SKI) regulation complex

Genes assigned to this bin (1):
- LOC100836649 (DExH-box ATP-dependent RNA helicase DExH11)
